Glutathione metabolism in Marinospirillum celere

Class: Sulfur metabolism. Proteins placed by automatic annotation (unreviewed entries).

Member: glutathione gamma-glutamate hydrolase (EC 3.4.19.13); gamma-glutamyltransferase (EC 2.3.2.2). Genes: SAMN05660443_0695 (A0A1I1ET40)
  an S-substituted glutathione + H2O = an S-substituted L-cysteinylglycine + L-glutamate [RHEA:59468]
  glutathione + H2O = L-cysteinylglycine + L-glutamate [RHEA:28807]
  an N-terminal (5-L-glutamyl)-[peptide] + an alpha-amino acid = 5-L-glutamyl amino acid + an N-terminal L-alpha-aminoacyl-[peptide] [RHEA:23904]
